L-methionine biosynthesis via salvage pathway in Zeimonas arvi

Class: Amino-acid biosynthesis. Proteins placed by automatic annotation (unreviewed entries).

Sub-pathway: L-methionine from S-methyl-5-thio-alpha-D-ribose 1-phosphate
Step 1 of 6: S-methyl-5-thioribose-1-phosphate isomerase (EC 5.3.1.23). Genes: mtnA (FHP08_15395, A0A5C8NSF8)
  5-(methylsulfanyl)-alpha-D-ribose 1-phosphate = 5-(methylsulfanyl)-D-ribulose 1-phosphate [RHEA:19989]
  5-deoxy-alpha-D-ribose 1-phosphate = 5-deoxy-D-ribulose 1-phosphate [RHEA:61296]
